EMBL GEMs Streptomyces flavidovirens DSM 40150: Fatty acid activation
Organism: Streptomyces flavidovirens DSM 40150
6 reactions and 7 genes.
The model file names no subsystems; reactions are grouped by the subsystem or pathway that their identifiers have in BiGG, VMH, KEGG or MetaCyc, so a group may be only a fragment of its pathway.

1. Fatty acid  CoA ligase  hexadecanoate, EC 6.2.1.3
   ATP + CoA + Hexadecanoate (n-C16:0) => AMP + Palmitoyl-CoA (n-C16:0CoA) + Diphosphate  (cytosol)
   Genes: WP_028811051.1 or WP_028812874.1 or WP_028813491.1 or WP_051338040.1 or WP_051338496.1 or WP_051338751.1 or WP_078607204.1

2. Fatty acid  CoA ligase  hexadecenoate
   ATP + CoA + Hexadecenoate (n-C16:1) => AMP + Hexadecenoyl-CoA (n-C16:1CoA) + Diphosphate  (cytosol)
   Genes: WP_028811051.1 or WP_028812874.1 or WP_051338751.1 or WP_078607204.1

3. Fatty acid  CoA ligase  octadecanoate, EC 6.2.1.3
   ATP + CoA + Octadecanoate (n-C18:0) => AMP + Diphosphate + Stearoyl-CoA (n-C18:0CoA)  (cytosol)
   Genes: WP_078607204.1

4. Fatty acid  CoA ligase  octadecenoate
   ATP + CoA + Octadecenoate (n-C18:1) => AMP + Octadecenoyl-CoA (n-C18:1CoA) + Diphosphate  (cytosol)
   Genes: WP_028811051.1 or WP_028812874.1 or WP_051338751.1 or WP_078607204.1

5. Fatty-acid--CoA ligase
   ATP + CoA + Arachidic acid => AMP + Diphosphate + Arachidyl coenzyme A  (cytosol)
   Genes: WP_078607204.1

6. Fatty-acid--CoA ligase (octanoate), EC 6.2.1.3
   ATP + CoA + Octanoate (n-C8:0) => AMP + Octanoyl-CoA (n-C8:0CoA) + Diphosphate  (cytosol)
   Genes: WP_051338040.1 or WP_078607204.1